AGORA2 Clostridiales incertae sedis nov ERR2221283: Vitamin B12 metabolism
Organism: Clostridiales incertae sedis nov ERR2221283
27 reactions and 20 genes.

1. Cobinamide adenyltransferase, EC 2.5.1.17
   ATP + Cobinamide + H+ <-> Adenosyl cobinamide + triphosphate(5-)  (cytosol)
   Genes: Clostridiales_incertae_sedis_nov_ERR2221283.RAST.CDS.2701 or (Clostridiales_incertae_sedis_nov_ERR2221283.RAST.CDS.1562 or Clostridiales_incertae_sedis_nov_ERR2221283.RAST.CDS.1059) or Clostridiales_incertae_sedis_nov_ERR2221283.RAST.CDS.2701
   MetaNetX MNXR81868

2. Adenosyl cobinamide kinase, EC 2.7.1.156
   Adenosyl cobinamide + ATP -> Adenosyl cobinamide phosphate + ADP + H+  (cytosol)
   Genes: Clostridiales_incertae_sedis_nov_ERR2221283.RAST.CDS.3202
   MetaNetX MNXR81559

3. Adenosyl cobinamide phosphate guanyltransferase, EC 2.7.1.156
   Adenosyl cobinamide phosphate + GTP + H+ -> Adenosine-GDP-cobinamide + Diphosphate  (cytosol)
   Genes: Clostridiales_incertae_sedis_nov_ERR2221283.RAST.CDS.3202
   MetaNetX MNXR356

4. Adenosylcobalamin 5-phosphate synthase, EC 3.1.3.73
   Adenosine-GDP-cobinamide + N1-(alpha-D-ribosyl)-5,6-dimethylbenzimidazole -> Adenosylcobalamin + GMP + H+  (cytosol)
   Genes: Clostridiales_incertae_sedis_nov_ERR2221283.RAST.CDS.3203
   MetaNetX MNXR81563

5. cob(I)alamin adenosyltransferase, EC 2.5.1.17
   ATP + Cob(I)alamin + H+ <-> Adenosylcobalamin + triphosphate(5-)  (cytosol)
   Genes: Clostridiales_incertae_sedis_nov_ERR2221283.RAST.CDS.2701 or (Clostridiales_incertae_sedis_nov_ERR2221283.RAST.CDS.1562 or Clostridiales_incertae_sedis_nov_ERR2221283.RAST.CDS.1059)
   MetaNetX MNXR81874

6. Adenosyl cobinamide kinase (GTP), EC 2.7.1.156
   Adenosyl cobinamide + GTP -> Adenosyl cobinamide phosphate + GDP + H+  (cytosol)
   Genes: Clostridiales_incertae_sedis_nov_ERR2221283.RAST.CDS.3202
   MetaNetX MNXR85460

7. NADH cobIIalamin oxidoreductase, EC 1.16.1.4
   2 Cob(I)alamin + H+ + NAD+ <-> 2 Cob(II)alamin + NADH  (cytosol)
   Genes: Clostridiales_incertae_sedis_nov_ERR2221283.RAST.CDS.1558
   MetaNetX MNXR84736

8. Precorrin-7 methyltransferase
   S-Adenosyl-L-methionine + Cobalt-precorrin-7 -> S-Adenosyl-L-homocysteine + cobalt-precorrin 8 + H+  (cytosol)
   Genes: Clostridiales_incertae_sedis_nov_ERR2221283.RAST.CDS.3180

9. S adenosyl L methionine precorrin 1 C methyltransferase
   S-Adenosyl-L-methionine + Precorrin 1 <-> S-Adenosyl-L-homocysteine + dihydrosirohydrochlorin  (cytosol)
   Genes: Clostridiales_incertae_sedis_nov_ERR2221283.RAST.CDS.3196
   MetaNetX MNXR6043

10. S adenosyl L methionine uroporphyrinogen III C methyltransferase
   S-Adenosyl-L-methionine + Uroporphyrinogen III <-> S-Adenosyl-L-homocysteine + H+ + Precorrin 1  (cytosol)
   Genes: Clostridiales_incertae_sedis_nov_ERR2221283.RAST.CDS.3196
   MetaNetX MNXR5475

11. sirohydrochlorin dehydrogenase (NAD), EC 1.3.1.76, 2.1.1.107
   dihydrosirohydrochlorin + NAD+ -> H+ + NADH + sirohydrochlorin  (cytosol)
   MetaNetX MNXR69898

12. sirohydrochlorin cobaltochelatase, irreversible, EC 4.99.1.3
   Co2+ + sirohydrochlorin -> cobalt-precorrin 2 + H+  (cytosol)
   Genes: Clostridiales_incertae_sedis_nov_ERR2221283.RAST.CDS.3188
   MetaNetX MNXR85382

13. precorrin-2 C20-methyltransferase, EC 2.1.1.130
   S-Adenosyl-L-methionine + cobalt-precorrin 2 -> S-Adenosyl-L-homocysteine + cobalt-precorrin 3 + H+  (cytosol)
   Genes: Clostridiales_incertae_sedis_nov_ERR2221283.RAST.CDS.3190
   MetaNetX MNXR82029

14. precorrin-3B C17-methyltransferase, EC 2.1.1.131
   S-Adenosyl-L-methionine + cobalt-precorrin 3 -> S-Adenosyl-L-homocysteine + cobalt-precorrin 4  (cytosol)
   Genes: Clostridiales_incertae_sedis_nov_ERR2221283.RAST.CDS.3193
   MetaNetX MNXR68567

15. precorrin-4 C11-methyltransferase, EC 2.1.1.133
   S-Adenosyl-L-methionine + cobalt-precorrin 4 -> S-Adenosyl-L-homocysteine + cobalt-precorrin 5 + H+  (cytosol)
   Genes: Clostridiales_incertae_sedis_nov_ERR2221283.RAST.CDS.3191
   MetaNetX MNXR68568

16. Precorrin-5 C1-methyltransferase, step 1
   cobalt-precorrin 5 + H2O -> Acetaldehyde + Cobalt-precorrin-5b + H+  (cytosol)
   Genes: Clostridiales_incertae_sedis_nov_ERR2221283.RAST.CDS.3177
   MetaNetX MNXR80323

17. Precorrin-5 C1-methyltransferase, step 2
   S-Adenosyl-L-methionine + Cobalt-precorrin-5b -> S-Adenosyl-L-homocysteine + cobalt-precorrin 6  (cytosol)
   Genes: Clostridiales_incertae_sedis_nov_ERR2221283.RAST.CDS.3189
   MetaNetX MNXR71638

18. sirohydrochlorin ferrochelatase, EC 2.1.1.107, 1.3.1.76, 4.99.1.4
   Fe2+ + sirohydrochlorin -> 3 H+ + Siroheme  (cytosol)
   MetaNetX MNXR69900

19. precorrin-8X methylmutase, EC 5.4.1.2
   cobalt-precorrin 8 <-> Cobyrinate  (cytosol)
   Genes: Clostridiales_incertae_sedis_nov_ERR2221283.RAST.CDS.3200
   MetaNetX MNXR82041

20. Cob(II)yrinate a,c-diamide synthase (glutamine-hydrolysing), EC 6.3.1.-
   2 ATP + Cobyrinate + 2 L-glutamine + H2O -> 2 ADP + Cob(II)yrinate a,c diamide + 2 L-glutamate + H+ + Diphosphate  (cytosol)
   Genes: Clostridiales_incertae_sedis_nov_ERR2221283.RAST.CDS.3181
   MetaNetX MNXR82083

21. cob(I)yrinic acid a,c-diamide adenosyltransferase, EC 2.5.1.17
   ATP + Cob(I)yrinate a,c diamide + H+ -> Adenosyl cobyrinate diamide + triphosphate(5-)  (cytosol)
   Genes: Clostridiales_incertae_sedis_nov_ERR2221283.RAST.CDS.2701 or (Clostridiales_incertae_sedis_nov_ERR2221283.RAST.CDS.1059 or Clostridiales_incertae_sedis_nov_ERR2221283.RAST.CDS.1562)
   MetaNetX MNXR82082

22. adenosylcobyric acid synthase (glutamine-hydrolysing), EC 6.3.5.10
   Adenosyl cobyrinate diamide + 4 ATP + 4 L-glutamine + 4 H2O -> adenosyl-cobyric acid + 4 ADP + 4 L-glutamate + 4 H+ + 4 phosphate  (cytosol)
   Genes: Clostridiales_incertae_sedis_nov_ERR2221283.RAST.CDS.3199
   MetaNetX MNXR81554

23. adenosylcobinamide-phosphate synthase, EC 6.3.1.10
   adenosyl-cobyric acid + 1-Aminopropan-2-ol + ATP -> Adenosyl cobinamide + ADP + H+ + phosphate  (cytosol)
   Genes: Clostridiales_incertae_sedis_nov_ERR2221283.RAST.CDS.3197
   MetaNetX MNXR81553

24. adenosylcobinamide-phosphate synthase, EC 6.3.1.10
   adenosyl-cobyric acid + D-1-Aminopropan-2-ol O-phosphate + ATP -> Adenosyl cobinamide phosphate + ADP + H+ + phosphate  (cytosol)
   Genes: Clostridiales_incertae_sedis_nov_ERR2221283.RAST.CDS.3197
   MetaNetX MNXR469

25. precorrin-6A reductase, EC 1.3.1.54
   H+ + NADPH + Precorrin 6A -> NADP+ + Precorrin 6B  (cytosol)
   Genes: Clostridiales_incertae_sedis_nov_ERR2221283.RAST.CDS.3194
   MetaNetX MNXR83575

26. alpha-ribazole 5-phosphate phosphatase, EC 3.1.3.-
   N1-(5-Phospho-alpha-D-ribosyl)-5,6-dimethylbenzimidazole + H2O -> phosphate + N1-(alpha-D-ribosyl)-5,6-dimethylbenzimidazole  (cytosol)
   MetaNetX MNXR4671

27. threonine-phosphate decarboxylase, EC 4.1.1.81
   H+ + L-Threonine O-3-phosphate -> D-1-Aminopropan-2-ol O-phosphate + CO2  (cytosol)
   Genes: Clostridiales_incertae_sedis_nov_ERR2221283.RAST.CDS.3198
   MetaNetX MNXR5061